Organism: Clostridium perfringens ATCC 13124, genome GCF_000013285.1 (Clostridia); 7 of 16 orthologous groups of one pathway present.

- RpoA, DNA-directed RNA polymerase, alpha subunit/40 kD subunit (COG0202): CPF_RS13105 (WP_003454404.1, 315 aa)
- RpoB, DNA-directed RNA polymerase, beta subunit/140 kD subunit (COG0085): CPF_RS13290 (WP_003460611.1, 1234 aa)
- RpoC, DNA-directed RNA polymerase, beta' subunit/160 kD subunit (COG0086): CPF_RS13285 (WP_003460614.1, 1178 aa)
- RpoD, DNA-directed RNA polymerase, sigma subunit (sigma70/sigma32) (COG0568): CPF_RS11020 (WP_011591021.1, 366 aa)
- RpoE, DNA-directed RNA polymerase specialized sigma subunit, sigma24 family (COG1595): CPF_RS02425 (WP_011590219.1, 215 aa), CPF_RS02690 (WP_003471190.1, 191 aa), CPF_RS03540 (WP_041702629.1, 172 aa), CPF_RS05365 (WP_004457096.1, 194 aa), CPF_RS13340 (WP_003459372.1, 215 aa)
- RpoN, DNA-directed RNA polymerase specialized sigma subunit, sigma54 homolog (COG1508): CPF_RS07355 (WP_011590747.1, 461 aa)
- RpoZ, DNA-directed RNA polymerase, subunit K/omega (COG1758): CPF_RS09725 (WP_003449449.1, 70 aa)
Not found in this genome: RpoE (COG3343), RpoEps (COG5503), RpoF (COG1460), FliA (COG1191), RPB5 (COG2012), RPB7 (COG1095), RPB9 (COG1594), RPB11 (COG1761), RPC10 (COG1996)

Pathway or system: RNA polymerase.
